MapMan bin: Multi-process regulation > calcium-dependent signalling > calcium sensor (CML)
Species: Lotus japonicus
Database: MapMan bin assignment (MapMan store resource 543)
Identifier: 27.8.2
Parent bin: Multi-process regulation > calcium-dependent signalling

Genes assigned to this bin (55):
- lotjagi3g1v0177300
- lotjagi1g1v0622200
- lotjagi1g1v0093400
- lotjagi4g1v0463700
- lotjagi4g1v0261500
- lotjagi2g1v0400700_lc
- lotjagi1g1v0597400
- lotjagi4g1v0015000
- lotjagi1g1v0232100
- lotjagi6g1v0001700
- lotjagi4g1v0456700
- lotjagi1g1v0051300
- lotjagi4g1v0073500
- lotjagi1g1v0653000
- lotjagi4g1v0416300
- lotjagi1g1v0330000
- lotjagi2g1v0070600
- lotjagi1g1v0460600
- lotjagi4g1v0152800
- lotjagi6g1v0159300
- lotjagi1g1v0663300
- lotjagi6g1v0178500
- lotjagi6g1v0015700
- lotjagi5g1v0194100
- lotjagi3g1v0033700
- lotjagi1g1v0055100
- lotjagi1g1v0448500
- lotjagi4g1v0148500
- lotjagi1g1v0028900
- lotjagi1g1v0715200
- lotjagi4g1v0356400
- lotjagi3g1v0109500
- lotjagi1g1v0214100
- lotjagi4g1v0222800
- lotjagi5g1v0135600
- lotjagi1g1v0504700
- lotjagi1g1v0442000
- lotjagi1g1v0162300
- lotjagi6g1v0189800
- lotjagi6g1v0059400
- lotjagi4g1v0244900
- lotjagi2g1v0400500
- lotjagi4g1v0274800
- lotjagi6g1v0059200
- lotjagi4g1v0356300
- lotjagi2g1v0426600
- lotjagi5g1v0003000
- lotjagi5g1v0280300
- lotjagi1g1v0417300
- lotjagi4g1v0168900
- lotjagi1g1v0238000
- lotjagi1g1v0719700
- lotjagi2g1v0198000
- lotjagi0g1v0000400
- lotjagi1g1v0093200
